Pathway: alpha-Linolenic acid metabolism - Chitinimonas arctica
KEGG pathway cari00592
Organism: Chitinimonas arctica (Prokaryotes > Bacteria > Betaproteobacteria > Chitinimonas)
Projected from a reference pathway through KEGG orthologs, so not all of it need apply to this organism.
Class: Metabolism > Lipid metabolism

Reactions
* 3-Oxo-OPC8-CoA => OPC6-CoA. OPC6-CoA + Acetyl-CoA <=> CoA + 3-Oxo-OPC8-CoA (R07891, EC 2.3.1.16). Catalysed by acetyl-CoA acyltransferase: FNU76_20565.
* 3-Oxo-OPC6-CoA => OPC4-CoA. OPC4-CoA + Acetyl-CoA <=> CoA + 3-Oxo-OPC6-CoA (R07895, EC 2.3.1.16). Catalysed by acetyl-CoA acyltransferase: FNU76_20565.
* 3-Oxo-OPC4-CoA => (+)-7-Isojasmonic acid CoA. (+)-7-Isojasmonic acid CoA + Acetyl-CoA <=> CoA + 3-Oxo-OPC4-CoA (R07899, EC 2.3.1.16). Catalysed by acetyl-CoA acyltransferase: FNU76_20565.
* Phosphatidylcholine => (9Z,12Z,15Z)-Octadecatrienoic acid. Phosphatidylcholine + H2O <=> 1-Acyl-sn-glycero-3-phosphocholine + (9Z,12Z,15Z)-Octadecatrienoic acid (R07859, EC 3.1.1.4). Catalysed by phospholipase A1/A2: FNU76_22400.
* Phosphatidylcholine => (9Z,12Z,15Z)-Octadecatrienoic acid. Phosphatidylcholine + H2O <=> 2-Acyl-sn-glycero-3-phosphocholine + (9Z,12Z,15Z)-Octadecatrienoic acid (R07860, EC 3.1.1.32). Catalysed by phospholipase A1/A2: FNU76_22400.
